# Sulfoquinovose metabolism - Brevibacterium sp. CS2
KEGG pathway bri00566
Organism: Brevibacterium sp. CS2 (Prokaryotes > Bacteria > Actinomycetota > Brevibacterium)
Projected from a reference pathway through KEGG orthologs, so not all of it need apply to this organism.

## Sulfoquinovosyldiacylglycerol (SQDG) biosynthesis, glucose-1P => SQDG (module M01048, partly present)
Step 1: D-Glucose 1-phosphate => UDP-glucose. Reaction R00289. No gene is listed for this step.
Step 2: UDP-glucose => UDP-6-sulfoquinovose. UDP-glucose + Sulfite <=> UDP-6-sulfoquinovose + H2O (R05775, EC 3.13.1.1). Catalysed by UDP-sulfoquinovose synthase: FDF13_11235.
Step 3: UDP-6-sulfoquinovose + 1,2-Diacyl-sn-glycerol => Sulfoquinovosyldiacylglycerol. UDP-6-sulfoquinovose + 1,2-Diacyl-sn-glycerol <=> Sulfoquinovosyldiacylglycerol + UDP (R06867). Catalysed by sulfoquinovosyltransferase: FDF13_11240.

## Further reactions
* (2R)-3-Sulfolactate <=> 3-Sulfopyruvate. (2R)-3-Sulfolactate + NAD+ <=> 3-Sulfopyruvate + NADH + H+ (R07136, EC 1.1.1.37). Catalysed by malate dehydrogenase: FDF13_12330.
